Heme O biosynthesis in Henriciella algicola

Class: Porphyrin-containing compound metabolism. Proteins placed by automatic annotation (unreviewed entries).

Sub-pathway: heme O from protoheme
Step 1 of 1: heme o synthase (EC 2.5.1.141). Genes: ctaB (D1222_10630, A0A399RG53)
  heme b + (2E,6E)-farnesyl diphosphate + H2O = Fe(II)-heme o + diphosphate [RHEA:28070]
